Organism: Solanum lycopersicum
Source: MapMan bin assignment (PLAZA 5.0)

Genes assigned to this bin (96):
- JA2 (jasmonic acid 2)
- JA2L (JA2-like)
- LOC100147720 (uncharacterized LOC100147720)
- LOC101243692 (NAC domain-containing protein)
- LOC101244243
- LOC101244385 (NAC domain-containing protein 71)
- LOC101245226 (putative NAC domain-containing protein 94)
- LOC101245609 (NAC domain-containing protein 30)
- LOC101246188 (NAC domain-containing protein 104)
- LOC101247411 (NAC domain-containing protein 7)
- LOC101248635 (NAC domain-containing protein 82)
- LOC101249353 (NAC domain-containing protein 19-like)
- LOC101249941 (uncharacterized LOC101249941)
- LOC101250112 (uncharacterized LOC101250112)
- LOC101250453 (NAC domain-containing protein 35)
- LOC101252786 (NAC domain-containing protein 30-like)
- LOC101253264 (NAC domain-containing protein 54)
- LOC101253645 (NAC domain-containing protein 37-like)
- LOC101254272 (uncharacterized LOC101254272)
- LOC101255703 (NAC domain-containing protein 40-like)
- LOC101255705 (NAC domain-containing protein 100)
- LOC101257530 (NAC domain-containing protein 6-like)
- LOC101257935 (protein CUP-SHAPED COTYLEDON 1)
- LOC101258720
- LOC101259609 (NAC domain-containing protein 2-like)
- LOC101260636 (NAC domain-containing protein 17-like)
- LOC101261180 (SUPPRESSOR OF GAMMA RESPONSE 1)
- LOC101261342 (NAC domain-containing protein 21/22)
- LOC101261423 (protein BEARSKIN2)
- LOC101261771 (NAC domain-containing protein 53)
- LOC101263670 (uncharacterized LOC101263670)
- LOC101263872 (NAC domain-containing protein 90)
- LOC101264084 (NAC domain-containing protein 73)
- LOC101264245 (NAC domain-containing protein 22-like)
- LOC101264451 (NAC domain-containing protein 71-like)
- LOC101265124 (NAC domain-containing protein 1-like)
- LOC101265545 (NAC domain containing protein 50)
- LOC101265827 (NAC domain-containing protein 78)
- LOC101265920 (SUPPRESSOR OF GAMMA RESPONSE 1)
- LOC101267143 (NAC domain-containing protein 66-like)
- LOC101267222 (uncharacterized LOC101267222)
- LOC101267475 (NAC domain-containing protein 2-like)
- LOC101267494 (NAC domain containing protein 52-like)
- LOC101267943 (NAC domain-containing protein 6)
- LOC101268010
- LOC101268061 (NAC domain-containing protein 40)
- LOC101268688 (protein CUP-SHAPED COTYLEDON 3-like)
- LOC104646647 (NAC domain-containing protein 83-like)
- LOC104648104 (NAC domain-containing protein 2-like)
- LOC104648245
- LOC108178985 (NAM-like protein)
- LOC112941642 (NAC domain-containing protein 96-like)
- LOC138337952 (NAC domain-containing protein 20-like)
- LOC138342143 (uncharacterized LOC138342143)
- LOC138342144 (NAC domain-containing protein 26-like)
- NAC1 (NAC domain protein)
- NAC2 (NAC2-domain containing protein)
- NAC4
- NACMTF3 (NAC domain-containing protein NACMTF3)
- NAM (NO APICAL MERISTEM)
- NAM1 (Nam-like protein 1)
- NAP1 (NAC domain-containing protein 1)
- NAP2 (NAC domain-containing protein 2)
- NOR
- Solyc02g036430.2
- Solyc02g061910.1
- Solyc02g062090.1
- Solyc02g062210.3
- Solyc02g081270.4
- Solyc03g059300.1
- Solyc03g062750.1
- Solyc03g078120.4
- Solyc03g080090.4
- Solyc03g097650.3
- Solyc03g114260.1
- Solyc05g007550.3
- Solyc05g021090.4
- Solyc05g026180.2
- Solyc05g056477.1
- Solyc06g034340.3
- Solyc06g069100.3
- Solyc06g083850.4
- Solyc07g053590.4
- Solyc07g053680.2
- Solyc08g006020.4
- Solyc08g007015.1
- Solyc08g068380.3
- Solyc08g079120.3
- Solyc09g010160.3
- Solyc09g025310.4
- Solyc10g005010.4
- Solyc10g047060.2
- Solyc10g079220.2
- Solyc12g017400.3
- Solyc12g038457.1
- SRN1 (stress-related NAC1)

MapMan bin: RNA biosynthesis > transcriptional regulation > transcription factor (NAC)
Identifier: 15.5.17
Parent bin: RNA biosynthesis > transcriptional regulation
